EMBL GEMs Sandaracinus amylolyticus DSM 53668: Glutamate metabolism
Organism: Sandaracinus amylolyticus DSM 53668
6 reactions and 8 genes.
The model file names no subsystems; reactions are grouped by the subsystem or pathway that their identifiers have in BiGG, VMH, KEGG or MetaCyc, so a group may be only a fragment of its pathway.

1. Glutaminase (GLUNpp), EC 6.3.5.5
   L-Glutamine + H2O -> L-Glutamate + Ammonium  (periplasm)
   Genes: WP_053232510.1

2. Glutamine synthetase (GLNS), EC 6.3.1.2
   ATP + L-Glutamate + Ammonium -> ADP + L-Glutamine + H+ + Phosphate  (cytosol)
   Genes: WP_053232922.1

3. Glutaminase (GLUN), EC 6.3.5.5
   L-Glutamine + H2O -> L-Glutamate + Ammonium  (cytosol)
   Genes: WP_053233356.1 or WP_053239107.1 or WP_083458618.1

4. Glutamate dehydrogenase  NAD (GLUDxi), EC 1.4.1.4
   L-Glutamate + H2O + NAD+ -> 2-Oxoglutarate + H+ + NADH + Ammonium  (cytosol)
   Genes: WP_053234836.1

5. Glutamate dehydrogenase (NADP) (GLUDy), EC 1.4.1.4
   L-Glutamate + H2O + NADP+ <-> 2-Oxoglutarate + H+ + NADPH + Ammonium  (cytosol)
   Genes: WP_053234836.1

6. Glutamate synthase (NADPH) (GLUSy), EC 1.4.1.13
   2-Oxoglutarate + L-Glutamine + H+ + NADPH -> 2 L-Glutamate + NADP+  (cytosol)
   Genes: WP_053236052.1 and WP_083457930.1

Genes: WP_053232922.1, WP_053234836.1, WP_053233356.1, WP_053239107.1, WP_083458618.1, WP_053232510.1, WP_053236052.1, WP_083457930.1